A KEGG organism pathway
Organism: Kineococcus radiotolerans (Prokaryotes > Bacteria > Actinomycetota > Kineococcus)
The steps and any description are KEGG's general ones. This genome's genes are matched to them by orthology.

## Reactions
  Dolichyl phosphate D-mannose + [Protein]-L-serine => (Man)1 (Ser/Thr)1. Dolichyl phosphate D-mannose + [Protein]-L-serine <=> Dolichyl phosphate + G13027 (R07620, EC 2.4.1.109). Catalysed by dolichyl-phosphate-mannose-protein mannosyltransferase: Krad_3667.

This pathway is Mannose type O-glycan biosynthesis - Kineococcus radiotolerans.
KEGG pathway kra00515
Class: Metabolism > Glycan biosynthesis and metabolism
